allantoin degradation to ureidoglycolate II (ammonia producing)

Organism: Helianthus annuus
Source: SunflowerCyc enzyme list, placed on PMN pathways by enzyme name (computationally predicted pathway/genome database)

Identifier: PWY-5698
Pathway class: Allantoin Degradation
Part of: allantoin degradation to glyoxylate II
Evidence in the reference record: experimental

Summary (from the reference record of this pathway):
Many organisms that degrade (S)-(+)-allantoin do so with the concomitant production of ammonia. There are two steps in which ammonia can form during allantoin degradation, and the first of them is the conversion of allantoate to (S)-ureidoglycolate by the enzyme allantoate amidohydrolase, which occurs via the intermediate a (-)-ureidoglycine. Other organisms can perform this conversion in a single step with production of urea (see allantoin degradation to ureidoglycolate I (urea producing)).

Reaction steps:
1. (S)-(+)-allantoin [out] + H+ [out] => (S)-(+)-allantoin [in] + H+ [in] (TRANS-RXN0-444; location: inner membrane (sensu Gram-negative Bacteria))
   no enzyme is linked to this step in the database
2. (S)-(+)-allantoin + H2O => H+ + allantoate (EC 3.5.2.5; ALLANTOINASE-RXN)
   enzyme: allantoinase, encoded by HanXRQChr16g0505061, HanXRQChr04g0124101
3. 2 H+ + allantoate + H2O => (S)-ureidoglycine + ammonium + CO2 (EC 3.5.3.9; ALLANTOATE-DEIMINASE-RXN)
   enzyme: allantoate amidohydrolase, encoded by HanXRQChr12g0378241
4. (S)-ureidoglycine + H2O => (S)-ureidoglycolate + ammonium (EC 3.5.3.26; URUR-RXN)
   enzyme: (S)-ureidoglycine aminohydrolase, encoded by HanXRQChr17g0534011

Genes (4): HanXRQChr16g0505061, HanXRQChr04g0124101, HanXRQChr12g0378241, HanXRQChr17g0534011
